Pathway: Butanoate metabolism - Vibrio atlanticus
KEGG pathway vsp00650
Organism: Vibrio atlanticus (Prokaryotes > Bacteria > other Gammaproteobacteria > Vibrio)
Genes are placed on KEGG's reference pathway by orthology. The organism may not use every step.
Class: Metabolism > Carbohydrate metabolism

## Reactions
Acetyl-CoA <=> Acetoacetyl-CoA. 2 Acetyl-CoA <=> CoA + Acetoacetyl-CoA (R00238, EC 2.3.1.9). Catalysed by acetyl-CoA C-acetyltransferase: VS_II0585.
Succinate semialdehyde => Succinate. Succinate semialdehyde + NAD+ + H2O <=> Succinate + NADH + H+ (R00713, EC 1.2.1.16). Catalysed by succinate-semialdehyde dehydrogenase / glutarate-semialdehyde dehydrogenase: VS_II0267.
Succinate semialdehyde => Succinate. Succinate semialdehyde + NADP+ + H2O <=> Succinate + NADPH + H+ (R00714, EC 1.2.1.16, 1.2.1.79). Catalysed by succinate-semialdehyde dehydrogenase / glutarate-semialdehyde dehydrogenase: VS_II0267.
Acetoacetate => Acetoacetyl-CoA. ATP + Acetoacetate + CoA <=> AMP + Diphosphate + Acetoacetyl-CoA (R01357, EC 6.2.1.16). Catalysed by acetoacetyl-CoA synthetase: VS_II1510.
Succinate <=> Fumarate. Quinone + Succinate <=> Hydroquinone + Fumarate (R02164, EC 1.3.5.1). Catalysed by succinate dehydrogenase flavoprotein subunit: VS_2246; succinate dehydrogenase iron-sulfur subunit: VS_2244; succinate dehydrogenase cytochrome b subunit: VS_2248; succinate dehydrogenase membrane anchor subunit: VS_2247; succinate dehydrogenase flavoprotein subunit: VS_0248; succinate dehydrogenase iron-sulfur subunit: VS_0247; succinate dehydrogenase subunit C: VS_0246; succinate dehydrogenase subunit D: VS_0245.
Pyruvate => Acetyl-CoA. Acetyl-CoA + Formate <=> CoA + Pyruvate (R00212, EC 2.3.1.54). Catalysed by formate C-acetyltransferase: VS_1052.
Pyruvate => (S)-2-Acetolactate. (S)-2-Acetolactate + CO2 <=> 2 Pyruvate (R00226, EC 2.2.1.6). Catalysed by acetolactate synthase I/II/III large subunit: VS_0388, VS_3143; acetolactate synthase I/III small subunit: VS_0389; acetolactate synthase II small subunit: VS_3144.
Butanal => Butanoyl-CoA. Butanal + CoA + NAD+ <=> Butanoyl-CoA + NADH + H+ (R01172, EC 1.2.1.10). Catalysed by acetaldehyde dehydrogenase / alcohol dehydrogenase: VS_0958.
Crotonoyl-CoA => Butanoyl-CoA. Butanoyl-CoA + NAD+ <=> Crotonoyl-CoA + NADH + H+ (R01171, EC 1.3.1.44). Catalysed by enoyl-[acyl-carrier protein] reductase / trans-2-enoyl-CoA reductase (NAD+): VS_1839, VS_II0760.
Crotonoyl-CoA <=> (S)-3-Hydroxybutanoyl-CoA. (S)-3-Hydroxybutanoyl-CoA <=> Crotonoyl-CoA + H2O (R03026, EC 4.2.1.17). Catalysed by 3-hydroxyacyl-CoA dehydrogenase / enoyl-CoA hydratase / 3-hydroxybutyryl-CoA epimerase: VS_0865; 3-hydroxyacyl-CoA dehydrogenase / enoyl-CoA hydratase / 3-hydroxybutyryl-CoA epimerase / enoyl-CoA isomerase: VS_0041.
(S)-3-Hydroxybutanoyl-CoA <=> Acetoacetyl-CoA. (S)-3-Hydroxybutanoyl-CoA + NAD+ <=> Acetoacetyl-CoA + NADH + H+ (R01975, EC 1.1.1.35). Catalysed by 3-hydroxyacyl-CoA dehydrogenase / enoyl-CoA hydratase / 3-hydroxybutyryl-CoA epimerase: VS_0865; 3-hydroxyacyl-CoA dehydrogenase / enoyl-CoA hydratase / 3-hydroxybutyryl-CoA epimerase / enoyl-CoA isomerase: VS_0041.
(S)-3-Hydroxybutanoyl-CoA <=> (R)-3-Hydroxybutanoyl-CoA (R03276, EC 5.1.2.3). Catalysed by 3-hydroxyacyl-CoA dehydrogenase / enoyl-CoA hydratase / 3-hydroxybutyryl-CoA epimerase: VS_0865; 3-hydroxyacyl-CoA dehydrogenase / enoyl-CoA hydratase / 3-hydroxybutyryl-CoA epimerase / enoyl-CoA isomerase: VS_0041.
(R)-3-Hydroxybutanoyl-CoA <=> Acetoacetyl-CoA. (R)-3-Hydroxybutanoyl-CoA + NADP+ <=> Acetoacetyl-CoA + NADPH + H+ (R01977, EC 1.1.1.36). Catalysed by acetoacetyl-CoA reductase: VS_II0584.
(R)-3-Hydroxybutanoyl-CoA <=> Poly-beta-hydroxybutyrate. n (R)-3-Hydroxybutanoyl-CoA <=> Poly-beta-hydroxybutyrate + n CoA (R04254, EC 2.3.1.304). Catalysed by poly[(R)-3-hydroxyalkanoate] polymerase subunit PhaC: VS_II0587.
Maleic acid <=> Fumarate (R01087, EC 5.2.1.1). Catalysed by maleate isomerase: VS_II0050.
Glutaconyl-1-CoA => Crotonoyl-CoA. Glutaconyl-1-CoA <=> Crotonoyl-CoA + CO2 (R03028, EC 1.3.8.6, 7.2.4.5). Catalysed by carboxybiotin decarboxylase: VS_2568.
